One subsystem of EMBL GEMs Pseudoalteromonas ulvae TC14, a genome-scale metabolic model of Pseudoalteromonas ulvae TC14: 18 reactions and 31 genes.
The model file names no subsystems; reactions are grouped by the subsystem or pathway that their identifiers have in BiGG, VMH, KEGG or MetaCyc, so a group may be only a fragment of its pathway.

- 2 H+ [cytosol] + 0.5 O2 [cytosol] + Ubiquinol-8 [cytosol] => H2O [cytosol] + Ubiquinone-8 [cytosol] + 2 H+ [periplasm]. Cytochrome oxidase bd (ubiquinol-8: 2 protons) (periplasm), encoded by WP_086745408.1 and WP_086745409.1.
- Glycerol 3-phosphate + Ubiquinone-8 => Dihydroxyacetone phosphate + Ubiquinol-8 in the cytosol. Glycerol-3-phosphate dehydrogenase (ubiquinone-8), encoded by WP_086745553.1.
- Ubiquinone-8 [cytosol] + D-Glucose [periplasm] + H2O [periplasm] => Ubiquinol-8 [cytosol] + D-Gluconate [periplasm] + H+ [periplasm]. Glucose dehydrogenase (ubiquinone-8 as acceptor) (periplasm), encoded by WP_086744436.1.
- H+ + NADH + Ubiquinone-8 => NAD+ + Ubiquinol-8 in the cytosol. NADH dehydrogenase (ubiquinone-8 ), encoded by WP_086745192.1.
- 2-Demethylmenaquinone 8 + H+ + NADH => 2-Demethylmenaquinol 8 + NAD+ in the cytosol. NADH dehydrogenase (demethylmenaquinone-8 & 0 protons), encoded by WP_086745192.1.
- H+ + NADPH + Ubiquinone-8 => NADP+ + Ubiquinol-8 in the cytosol. NADPH Quinone Reductase (Ubiquinone-8), encoded by WP_086742815.1.
- NAD+ + NADPH => NADH + NADP+ in the cytosol. NAD transhydrogenase (EC 1.6.1.3), encoded by WP_086745996.1.
- 2 H+ [cytosol] + Nitrate [cytosol] + Ubiquinol-8 [cytosol] => H2O [cytosol] + Nitrite [cytosol] + Ubiquinone-8 [cytosol] + 2 H+ [extracellular space]. Nitrate reductase (Ubiquinol-8), encoded by WP_086742390.1 and WP_086742391.1 and WP_086742393.1 and WP_086743176.1.
- 2 H+ [cytosol] + Nitrate [cytosol] + Ubiquinol-8 [cytosol] => H2O [cytosol] + Nitrite [cytosol] + Ubiquinone-8 [cytosol] + 2 H+ [periplasm]. Nitrate reductase (Ubiquinol-8) (periplasm), encoded by WP_086742390.1 and WP_086742391.1 and WP_086742393.1 and WP_086743176.1.
- FADH2 + Ubiquinone-8 => FAD + Ubiquinol-8 in the cytosol. Succinate dehyrdogenase, encoded by WP_086744964.1 and WP_086744965.1 and WP_086744966.1 and WP_086745273.1.
- Ubiquinone-8 + Succinate => Fumarate + Ubiquinol-8 in the cytosol. Succinate dehydrogenase (irreversible), encoded by WP_086744964.1 and WP_086744965.1 and WP_086744966.1 and WP_086745273.1.
- H+ + NADPH + Oxidized thioredoxin => NADP+ + Reduced thioredoxin in the cytosol. Thioredoxin reductase (NADPH) (EC 1.8.1.9), encoded by WP_086744076.1 or WP_086745182.1 or (WP_086744480.1 and WP_086745182.1) or (WP_086745182.1 and WP_086746013.1).
- 0.5 O2 + 2 Ferrocytochrome c C42H53FeN8O6S2 => H2O + 2 Ferricytochrome c in the cytosol. CYO1b, encoded by (WP_086743090.1 and WP_086743091.1 and WP_086743092.1 and WP_086743093.1) or (WP_086743105.1 and WP_086743106.1 and WP_086743107.1 and WP_086743108.1).
- 2 H+ [cytosol] + Ubiquinol-8 [cytosol] + 2 Ferricytochrome c [cytosol] => Ubiquinone-8 [cytosol] + 2 H+ [periplasm] + 2 Ferrocytochrome c C42H53FeN8O6S2 [cytosol]. CYO1 KT, encoded by WP_086744142.1 and WP_086744143.1 and WP_086744144.1.
- H+ + Menaquinone 8 + NADH => Menaquinol 8 + NAD+ in the cytosol. NADH dehydrogenase (menaquinone-8 & 0 protons), encoded by WP_086742996.1 or WP_086745192.1.
- 2 H+ [cytosol] + Menaquinol 8 [cytosol] + Nitrate [cytosol] => H2O [cytosol] + Menaquinone 8 [cytosol] + Nitrite [cytosol] + 2 H+ [extracellular space]. Nitrate reductase (Menaquinol-8), encoded by WP_086742390.1 and WP_086742391.1 and WP_086742393.1 and WP_086743176.1.
- H+ + Menaquinone 8 + NADPH => Menaquinol 8 + NADP+ in the cytosol. NADPH Quinone Reductase (Menaquinone-8), encoded by WP_086742996.1.
- 2 H+ [cytosol] + Menaquinol 8 [cytosol] + Nitrate [cytosol] => H2O [cytosol] + Menaquinone 8 [cytosol] + Nitrite [cytosol] + 2 H+ [periplasm]. Nitrate reductase (Menaquinol-8) (periplasm), encoded by WP_086742390.1 and WP_086742391.1 and WP_086742393.1 and WP_086743176.1.

Subsystem: Oxidative Phosphorylation